Organism: Selaginella moellendorffii. Proteins placed by automatic annotation (unreviewed entries).

Sub-pathway: dUMP from dCTP (dUTP route)
Step 2 of 2: dUTP diphosphatase (EC 3.6.1.23). Genes: SELMODRAFT_232059 (D8RPX5), SELMODRAFT_232799 (D8RZQ1)
  dUTP + H2O = dUMP + diphosphate + H(+) [RHEA:10248]

Pathway: dUMP biosynthesis (pyrimidine metabolism) in Selaginella moellendorffii.
